# Protein biosynthesis > ribosome biogenesis > small ribosomal subunit (SSU) > SSU processome > pre-40S ribosomal subunit nuclear assembly > assembly factor (UTP11)

Organism: Malus domestica
Source: MapMan bin assignment (PLAZA 5.0)

Genes assigned to this bin (5):
MD03G1213500 MD11G1228400 MD11G1228500 MD11G1228700 MD15G1425000

Identifier: 17.1.3.2.1.12
Parent bin: Protein biosynthesis > ribosome biogenesis > small ribosomal subunit (SSU) > SSU processome > pre-40S ribosomal subunit nuclear assembly
